Teichoic acid biosynthesis - Halopseudomonas maritima
KEGG pathway harr00552
Organism: Halopseudomonas maritima (Prokaryotes > Bacteria > other Gammaproteobacteria > Halopseudomonas)
Genes are placed on KEGG's reference pathway by orthology. The organism may not use every step.
Class: Metabolism > Glycan biosynthesis and metabolism

Reactions
  di-trans,poly-cis-Undecaprenyl diphosphate => di-trans,poly-cis-Undecaprenyl phosphate. di-trans,poly-cis-Undecaprenyl diphosphate + H2O <=> di-trans,poly-cis-Undecaprenyl phosphate + Orthophosphate (R05627, EC 3.6.1.27). Catalysed by undecaprenyl-diphosphatase: HV822_09360.
